L-phenylalanine degradation in Citreimonas salinaria

Class: Amino-acid degradation. Proteins placed by automatic annotation (unreviewed entries).

Other members. Genes: SAMN05444340_101423 (A0A1H3FGV7)
